AMP biosynthesis via de novo pathway in Gammaproteobacteria bacterium LSUCC0057

Class: Purine metabolism. Proteins placed by automatic annotation (unreviewed entries).

Sub-pathway: AMP from IMP
Step 1 of 2: adenylosuccinate synthase (EC 6.3.4.4). Genes: purA (E3W66_08290, A0A4Y8UGE4)
  IMP + L-aspartate + GTP = N(6)-(1,2-dicarboxyethyl)-AMP + GDP + phosphate + 2 H(+) [RHEA:15753]
Step 2 of 2: adenylosuccinate lyase (EC 4.3.2.2). Genes: purB (E3W66_03425, A0A4Y8UKU1)
  (2S)-2-[5-amino-1-(5-phospho-beta-D-ribosyl)imidazole-4-carboxamido]succinate = 5-amino-1-(5-phospho-beta-D-ribosyl)imidazole-4-carboxamide + fumarate [RHEA:23920]
  N(6)-(1,2-dicarboxyethyl)-AMP = fumarate + AMP [RHEA:16853]
